Planococcus kocurii HK 701
==========================

Carbohydrate-active enzymes of this genome, by CAZy family (locus or protein name [GenBank protein]).
Taxonomy ID: 1374
Lineage: cellular organisms; Bacteria; Bacillati; Bacillota; Bacilli; Caryophanales; Caryophanaceae; Planococcus
Glycoside Hydrolases (GH) in 17 proteins; GlycosylTransferases (GT) in 30 proteins; Carbohydrate Esterases (CE) in 5 proteins; Carbohydrate-Binding Modules (CBM) in 5 proteins

GH2
  AUO94_13485 [ALS79574.1]
GH4
  AUO94_07020 [ALS78429.1]
GH13
  AUO94_12710 [ALS79433.1]
  AUO94_13845 [ALS79640.1]
  AUO94_15380 [ALS79917.1]
  AUO94_13065 [ALS79494.1]
  AUO94_13880 [ALS79647.1]
  AUO94_05050 [ALS78053.1]
GH20
  AUO94_07330 [ALS78483.1]
GH36
  AUO94_13745 [ALS79623.1]
GH42
  AUO94_13740 [ALS79622.1]
GH63
  AUO94_13480 [ALS79573.1]
GH73
  AUO94_16080 [ALS80044.1]
  AUO94_03820 [ALS77827.1]
GH126
  AUO94_04205 [ALS77895.1]
GH170
  AUO94_14035 [ALS79675.1]
GHnc
  AUO94_09120 [ALS78805.1]
GT1
  AUO94_14230 [ALS79710.1]
GT2
  AUO94_04430 [ALS77935.1]
  AUO94_01640 [ALS77423.1]
  AUO94_03965 [ALS77855.1]
  AUO94_04210 [ALS77896.1]
  AUO94_08145 [ALS78633.1]
  AUO94_02575 [ALS77596.1]
  AUO94_07325 [ALS78482.1]
  AUO94_08740 [ALS78735.1]
  AUO94_02195 [ALS77524.1]
  AUO94_04365 [ALS77924.1]
  AUO94_04385 [ALS77928.1]
GT4
  AUO94_03995 [ALS77859.1]
  AUO94_06870 [ALS78400.1]
  AUO94_04440 [ALS77937.1]
  AUO94_04050 [ALS77870.1]
  AUO94_03835 [ALS77830.1]
  AUO94_04445 [ALS77938.1]
  AUO94_14520 [ALS79752.1]
  AUO94_12845 [ALS79456.1]
  AUO94_03860 [ALS77835.1]
  AUO94_14235 [ALS79711.1]
GT5
  AUO94_15365 [ALS79914.1]
GT26
  AUO94_03845 [ALS77832.1]
GT28
  AUO94_07880 [ALS78585.1]
GT35
  AUO94_15360 [ALS80369.1]
GT51
  AUO94_10720 [ALS79106.1]
  AUO94_06930 [ALS78411.1]
GT119
  AUO94_14480 [ALS79745.1]
  AUO94_05650 [ALS78165.1]
CE4
  AUO94_00860 [ALS77279.1]
  AUO94_12870 [ALS80341.1]
  AUO94_07315 [ALS78480.1]
CE4+CBM50+CBM50
  AUO94_04575 [ALS77964.1]
CE9
  AUO94_14020 [ALS79672.1]
CBM50
  AUO94_02170 [ALS77519.1]
  AUO94_06680 [ALS78364.1]
CBM50+CBM50
  AUO94_15085 [ALS79860.1]
CBM50+CBM50+CBM50
  AUO94_15480 [ALS79934.1]